A KEGG organism pathway
Organism: Roseomonas mucosa (Prokaryotes > Bacteria > Alphaproteobacteria > Roseomonas)
Genes are placed on KEGG's reference pathway by orthology. The organism may not use every step.
Only part of this genome's gene assignments is listed here.

## Reaction sequence 1
1) Cob(II)yrinate a,c diamide => Adenosyl cobyrinate a,c diamide. 2 ATP + 2 Cob(II)yrinate a,c diamide + [Reduced NADPH---hemoprotein reductase] <=> 2 Triphosphate + 2 Adenosyl cobyrinate a,c diamide + [Oxidized NADPH---hemoprotein reductase] (R12184, EC 2.5.1.17). Catalysed by cob(I)alamin adenosyltransferase: FOB66_06065; cob(I)alamin adenosyltransferase: cobO (FOB66_08915).
2) Adenosyl cobyrinate a,c diamide => Adenosyl cobyrinate hexaamide. Adenosyl cobyrinate a,c diamide + 4 L-Glutamine + 4 ATP + 4 H2O <=> Adenosyl cobyrinate hexaamide + 4 L-Glutamate + 4 Orthophosphate + 4 ADP (R05225, EC 6.3.5.10). Catalysed by adenosylcobyric acid synthase: FOB66_08920.
3) Adenosyl cobyrinate hexaamide => Adenosyl cobinamide. ATP + Adenosyl cobyrinate hexaamide + (R)-1-Aminopropan-2-ol <=> ADP + Orthophosphate + Adenosyl cobinamide (R07302, EC 6.3.1.10). Catalysed by adenosylcobinamide-phosphate synthase: cobD (FOB66_08930).
4) Adenosyl cobinamide => Adenosyl cobinamide phosphate. Adenosyl cobinamide + ATP <=> Adenosyl cobinamide phosphate + ADP (R05221, EC 2.7.1.156). Catalysed by adenosylcobinamide kinase / adenosylcobinamide-phosphate guanylyltransferase: cobU (FOB66_08910). Alternatively: Adenosyl cobinamide + GTP <=> Adenosyl cobinamide phosphate + GDP (R06558, EC 2.7.1.156). Catalysed by adenosylcobinamide kinase / adenosylcobinamide-phosphate guanylyltransferase: cobU.
  Alternative to steps 3-4: Adenosyl cobyrinate hexaamide => Adenosyl cobinamide phosphate. Adenosyl cobyrinate hexaamide + D-1-Aminopropan-2-ol O-phosphate + ATP <=> Adenosyl cobinamide phosphate + ADP + Orthophosphate (R06529, EC 6.3.1.10). Catalysed by adenosylcobinamide-phosphate synthase: cobD.
5) Adenosyl cobinamide phosphate => Adenosine-GDP-cobinamide. Adenosyl cobinamide phosphate + GTP <=> Adenosine-GDP-cobinamide + Diphosphate (R05222, EC 2.7.7.62). Catalysed by adenosylcobinamide kinase / adenosylcobinamide-phosphate guanylyltransferase: cobU.
6) New starting compound: Dimethylbenzimidazole => N1-(5-Phospho-alpha-D-ribosyl)-5,6-dimethylbenzimidazole. Nicotinate D-ribonucleotide + Dimethylbenzimidazole <=> Nicotinate + N1-(5-Phospho-alpha-D-ribosyl)-5,6-dimethylbenzimidazole + H+ (R04148, EC 2.4.2.21). Catalysed by nicotinate-nucleotide--dimethylbenzimidazole phosphoribosyltransferase: cobT (FOB66_08840).
7) N1-(5-Phospho-alpha-D-ribosyl)-5,6-dimethylbenzimidazole => alpha-Ribazole. N1-(5-Phospho-alpha-D-ribosyl)-5,6-dimethylbenzimidazole + H2O <=> alpha-Ribazole + Orthophosphate (R04594, EC 3.1.3.73). Catalysed by alpha-ribazole phosphatase: FOB66_06765, FOB66_08825.
8) Adenosine-GDP-cobinamide + alpha-Ribazole => Cobamide coenzyme. Cobamide coenzyme + GMP <=> Adenosine-GDP-cobinamide + alpha-Ribazole (R05223, EC 2.7.8.26). Catalysed by adenosylcobinamide-GDP ribazoletransferase: FOB66_08835.

## Reaction sequence 2 (genes listed for only part of it)
1) Uroporphyrinogen III => Precorrin 2. 2 S-Adenosyl-L-methionine + Uroporphyrinogen III <=> 2 S-Adenosyl-L-homocysteine + Precorrin 2 (R03194, EC 2.1.1.107). Catalysed by uroporphyrin-III C-methyltransferase / precorrin-2 dehydrogenase / sirohydrochlorin ferrochelatase: cobA (FOB66_06485); uroporphyrin-III C-methyltransferase: cobA (FOB66_05715).
2) Precorrin 2 => Sirohydrochlorin. Precorrin 2 + NAD+ <=> Sirohydrochlorin + NADH + H+ (R03947, EC 1.3.1.76). Catalysed by uroporphyrin-III C-methyltransferase / precorrin-2 dehydrogenase / sirohydrochlorin ferrochelatase: cobA.
3) Sirohydrochlorin => Cobalt-sirohydrochlorin. Reaction R05807.
4) Cobalt-sirohydrochlorin => Cobalt-factor III. Cobalt-sirohydrochlorin + S-Adenosyl-L-methionine <=> Cobalt-factor III + S-Adenosyl-L-homocysteine (R05808, EC 2.1.1.151). Catalysed by precorrin-2/cobalt-factor-2 C20-methyltransferase: FOB66_08880.
5) Cobalt-factor III => Cobalt-precorrin 4. S-Adenosyl-L-methionine + Cobalt-factor III + Reduced acceptor <=> S-Adenosyl-L-homocysteine + Cobalt-precorrin 4 + Acceptor (R11580, EC 2.1.1.272). Catalysed by precorrin-3B C17-methyltransferase / cobalt-factor III methyltransferase: cobJ (FOB66_08875).
6) Cobalt-precorrin 4 => Cobalt-precorrin 5A. Cobalt-precorrin 4 + S-Adenosyl-L-methionine <=> Cobalt-precorrin 5A + S-Adenosyl-L-homocysteine (R05810, EC 2.1.1.271). Catalysed by precorrin-4/cobalt-precorrin-4 C11-methyltransferase: cobM (FOB66_08855).
7) Cobalt-precorrin 5A => Cobalt-precorrin 5B. Cobalt-precorrin 5A + H2O <=> Cobalt-precorrin 5B + Acetaldehyde (R07772, EC 3.7.1.12). Catalysed by cobalt-precorrin 5A hydrolase: FOB66_08860.
8) Cobalt-precorrin 5B => Cobalt-precorrin 6. Cobalt-precorrin 5B + S-Adenosyl-L-methionine <=> Cobalt-precorrin 6 + S-Adenosyl-L-homocysteine (R07773, EC 2.1.1.195). Catalysed by cobalt-precorrin-5B (C1)-methyltransferase: FOB66_08850.
9) Cobalt-precorrin 6 => Cobalt-dihydro-precorrin 6. Cobalt-precorrin 6 + NADH + H+ <=> Cobalt-dihydro-precorrin 6 + NAD+ (R05812, EC 1.3.1.106). Catalysed by precorrin-6A/cobalt-precorrin-6A reductase: FOB66_08870.
10) Cobalt-dihydro-precorrin 6 => Cobalt-precorrin 7. Cobalt-dihydro-precorrin 6 + S-Adenosyl-L-methionine <=> Cobalt-precorrin 7 + S-Adenosyl-L-homocysteine + CO2 (R07774, EC 2.1.1.196). Catalysed by precorrin-6B C5,15-methyltransferase / cobalt-precorrin-6B C5,C15-methyltransferase: FOB66_08865.
11) Cobalt-precorrin 7 => Cobalt-precorrin 8. Cobalt-precorrin 7 + S-Adenosyl-L-methionine <=> Cobalt-precorrin 8 + S-Adenosyl-L-homocysteine (R07775, EC 2.1.1.289). Catalysed by precorrin-6B C5,15-methyltransferase / cobalt-precorrin-6B C5,C15-methyltransferase: FOB66_08865.
12) Cobalt-precorrin 8 <=> Cobyrinate (R05814, EC 5.4.99.60). Catalysed by precorrin-8X/cobalt-precorrin-8 methylmutase: FOB66_08885.
13) Cobyrinate => Cob(II)yrinate a,c diamide. Cobyrinate + 2 L-Glutamine + 2 ATP + 2 H2O <=> Cob(II)yrinate a,c diamide + 2 L-Glutamate + 2 ADP + 2 Orthophosphate (R05815, EC 6.3.5.11). Catalysed by cobyrinic acid a,c-diamide synthase: FOB66_08845.

## Reaction sequence 3 (genes listed for only part of it)
1) Uroporphyrinogen III => Precorrin 2. Reaction R03194 (cobA), as in step 1 of reaction sequence 2.
2) Precorrin 2 => Precorrin 3A. S-Adenosyl-L-methionine + Precorrin 2 <=> S-Adenosyl-L-homocysteine + Precorrin 3A + H+ (R03948, EC 2.1.1.130). Catalysed by precorrin-2/cobalt-factor-2 C20-methyltransferase: FOB66_08880.
3) Precorrin 3A => Precorrin 3B. Precorrin 3A + Oxygen + NADH + H+ <=> Precorrin 3B + NAD+ + H2O (R05217, EC 1.14.13.83). Catalysed by precorrin-3B synthase: cobG (FOB66_08890).
4) Precorrin 3B => Precorrin 4. S-Adenosyl-L-methionine + Precorrin 3B <=> S-Adenosyl-L-homocysteine + Precorrin 4 (R05180, EC 2.1.1.131). Catalysed by precorrin-3B C17-methyltransferase / cobalt-factor III methyltransferase: cobJ.
5) Precorrin 4 => Precorrin 5. S-Adenosyl-L-methionine + Precorrin 4 <=> S-Adenosyl-L-homocysteine + Precorrin 5 (R05181, EC 2.1.1.133). Catalysed by precorrin-4/cobalt-precorrin-4 C11-methyltransferase: cobM.
6) Precorrin 5 => Precorrin 6X. Reaction R05219.
7) Precorrin 6X => Precorrin 6Y. Precorrin 6Y + NADP+ <=> Precorrin 6X + NADPH + H+ (R05150, EC 1.3.1.54). Catalysed by precorrin-6A/cobalt-precorrin-6A reductase: FOB66_08870.
8) Precorrin 6Y => Precorrin 8X. 2 S-Adenosyl-L-methionine + Precorrin 6Y <=> 2 S-Adenosyl-L-homocysteine + Precorrin 8X + CO2 (R05149, EC 2.1.1.132). Catalysed by precorrin-6B C5,15-methyltransferase / cobalt-precorrin-6B C5,C15-methyltransferase: FOB66_08865.
9) Precorrin 8X <=> Hydrogenobyrinate (R05177, EC 5.4.99.61). Catalysed by precorrin-8X/cobalt-precorrin-8 methylmutase: FOB66_08885.
10) Hydrogenobyrinate => Hydrogenobyrinate a,c diamide. Hydrogenobyrinate + 2 L-Glutamine + 2 ATP + 2 H2O <=> Hydrogenobyrinate a,c diamide + 2 Orthophosphate + 2 L-Glutamate + 2 ADP (R05224, EC 6.3.5.9). Catalysed by cobyrinic acid a,c-diamide synthase: FOB66_08845.
11) Hydrogenobyrinate a,c diamide => Cob(II)yrinate a,c diamide. Hydrogenobyrinate a,c diamide + Cobalt ion + ATP + H2O <=> Cob(II)yrinate a,c diamide + Orthophosphate + ADP + H+ (R05227, EC 6.6.1.2). Catalysed by cobaltochelatase CobN: cobN (FOB66_08895); cobaltochelatase CobS: cobS (FOB66_14250); cobaltochelatase CobT: cobT (FOB66_14255).

## Reaction sequence 4 (genes listed for only part of it)
1) L-Glutamate => L-Glutamyl-tRNA(Glu). tRNA(Glu) + L-Glutamate + ATP <=> L-Glutamyl-tRNA(Glu) + Diphosphate + AMP (R05578, EC 6.1.1.17). Catalysed by glutamyl-tRNA synthetase: FOB66_10125, FOB66_13850.
2) L-Glutamyl-tRNA(Glu) => (S)-4-Amino-5-oxopentanoate. Reaction R04109.
3) (S)-4-Amino-5-oxopentanoate => 5-Aminolevulinate. 5-Aminolevulinate <=> (S)-4-Amino-5-oxopentanoate (R02272, EC 5.4.3.8). Catalysed by glutamate-1-semialdehyde 2,1-aminomutase: FOB66_02125, FOB66_21110.
4) 5-Aminolevulinate => Porphobilinogen. 2 5-Aminolevulinate <=> Porphobilinogen + 2 H2O (R00036, EC 4.2.1.24). Catalysed by porphobilinogen synthase: hemB (FOB66_10380).
5) Porphobilinogen => Hydroxymethylbilane. 4 Porphobilinogen + H2O <=> Hydroxymethylbilane + 4 Ammonia (R00084, EC 2.5.1.61). Catalysed by hydroxymethylbilane synthase: hemC (FOB66_07810), hemC (FOB66_21980).
6) Hydroxymethylbilane => Uroporphyrinogen III. Hydroxymethylbilane <=> Uroporphyrinogen III + H2O (R03165, EC 4.2.1.75). Catalysed by uroporphyrinogen-III synthase: FOB66_07815, FOB66_17090.
7) Uroporphyrinogen III => Coproporphyrinogen III. Uroporphyrinogen III <=> Coproporphyrinogen III + 4 CO2 (R03197, EC 4.1.1.37). Catalysed by uroporphyrinogen decarboxylase: FOB66_20570.
8) Coproporphyrinogen III => Protoporphyrinogen IX. Coproporphyrinogen III + Oxygen <=> Protoporphyrinogen IX + 2 CO2 + 2 H2O (R03220, EC 1.3.3.3). Catalysed by coproporphyrinogen III oxidase: hemF (FOB66_16095). Alternatively: Coproporphyrinogen III + 2 S-Adenosyl-L-methionine <=> Protoporphyrinogen IX + 2 CO2 + 2 L-Methionine + 2 5'-Deoxyadenosine (R06895, EC 1.3.98.3). Catalysed by oxygen-independent coproporphyrinogen III oxidase: hemN (FOB66_04885).
9) Protoporphyrinogen IX => Protoporphyrin. Reaction R03222 or R09489 or R12605.
10) Protoporphyrin => Heme. Protoporphyrin + Fe2+ <=> Heme + 2 H+ (R00310, EC 4.98.1.1). Catalysed by protoporphyrin/coproporphyrin ferrochelatase: hemH (FOB66_20255), FOB66_21985.

## Further reactions
  Coproporphyrin III => Fe-coproporphyrin III. Fe-coproporphyrin III + 2 H+ <=> Coproporphyrin III + Fe2+ (R11329, EC 4.99.1.9). Catalysed by protoporphyrin/coproporphyrin ferrochelatase: hemH, FOB66_21985.
  Glycine => 5-Aminolevulinate. Succinyl-CoA + Glycine <=> 5-Aminolevulinate + CoA + CO2 (R00830, EC 2.3.1.37). Catalysed by 5-aminolevulinate synthase: hemA (FOB66_16120).
  Sirohydrochlorin => Siroheme. Siroheme + 2 H+ <=> Fe2+ + Sirohydrochlorin (R02864, EC 4.99.1.4). Catalysed by uroporphyrin-III C-methyltransferase / precorrin-2 dehydrogenase / sirohydrochlorin ferrochelatase: cobA.
  Cob(I)yrinate a,c diamide => Adenosyl cobyrinate a,c diamide. Cob(I)yrinate a,c diamide + ATP <=> Adenosyl cobyrinate a,c diamide + Triphosphate (R05220, EC 2.5.1.17). Catalysed by cob(I)alamin adenosyltransferase: FOB66_06065; cob(I)alamin adenosyltransferase: cobO.
  Uroporphyrinogen I => Coproporphyrinogen I. Uroporphyrinogen I <=> Coproporphyrinogen I + 4 CO2 (R04972, EC 4.1.1.37). Catalysed by uroporphyrinogen decarboxylase: FOB66_20570.
  Fe2+ => Fe3+. Oxygen + 4 Fe2+ + 4 H+ <=> 4 Fe3+ + 2 H2O (R00078, EC 1.16.3.1). Catalysed by bacterioferritin: bfr (FOB66_11335).
  Heme => Heme O. Heme + H2O + trans,trans-Farnesyl diphosphate <=> Heme O + Diphosphate (R07411, EC 2.5.1.141). Catalysed by heme o synthase: FOB66_03795.
  Heme O => Heme A. Heme O + H2O + 2 Acceptor <=> Heme A + 2 Reduced acceptor (R07412, EC 1.17.99.9). Catalysed by heme a synthase: FOB66_03720.
  Heme => Biliverdin-IX-delta + Fe2+. Heme + 3 Reduced acceptor + 3 Oxygen <=> Biliverdin-IX-delta + CO + Fe2+ + 3 Acceptor + 3 H2O (R11816, EC 1.14.99.58). Catalysed by heme oxygenase (biliverdin-IX-beta and delta-forming): FOB66_19270.
  Heme => Biliverdin-IX-beta + Fe2+. Heme + 3 Reduced acceptor + 3 Oxygen <=> Biliverdin-IX-beta + CO + Fe2+ + 3 Acceptor + 3 H2O (R11817, EC 1.14.99.58). Catalysed by heme oxygenase (biliverdin-IX-beta and delta-forming): FOB66_19270.
  Cob(I)alamin => Cobamide coenzyme. ATP + Cob(I)alamin <=> Triphosphate + Cobamide coenzyme (R01492, EC 2.5.1.17). Catalysed by cob(I)alamin adenosyltransferase: FOB66_06065; cob(I)alamin adenosyltransferase: cobO.
  Cobinamide => Adenosyl cobinamide. ATP + Cobinamide <=> Triphosphate + Adenosyl cobinamide (R07268, EC 2.5.1.17). Catalysed by cob(I)alamin adenosyltransferase: FOB66_06065; cob(I)alamin adenosyltransferase: cobO.

The pathway described above: Porphyrin metabolism - Roseomonas mucosa
KEGG pathway rmuc00860
Class: Metabolism > Metabolism of cofactors and vitamins

## Modules complete in this genome
  Cobalamin biosynthesis, cobyrinate a,c-diamide => cobalamin (M00122)
